# Cationic antimicrobial peptide (CAMP) resistance - Pantoea vagans C9-1
KEGG pathway pva01503
Organism: Pantoea vagans C9-1 (Prokaryotes > Bacteria > Enterobacteria > Pantoea)
Projected from a reference pathway through KEGG orthologs, so not all of it need apply to this organism.
Class: Human Diseases > Drug resistance: antimicrobial

Cationic antimicrobial peptides (CAMPs) play an important role in host defense against microbial infection and are key components of the innate immune response. These are found among all classes of life ranging from prokaryotes to humans. In addition to the natural peptides, thousands of synthetic variants have been produced. CAMPs weaken the integrity of the bacterial inner and outer membranes and subsequently kill bacterial cells. On the other hand, bacteria have developed a number of mechanisms against CAMPs. These resistance mechanisms include decreased affinity to CAMPs by substitution of anionic cell surface constituents with cationic molecules; biosynthesis and crosslinking of cell envelope components; external trapping mechanisms that bind or neutralize the CAMPs by direct secretion of proteins, or the release of CAMPs binding molecules from the host cell surface; membrane efflux pumps; and production of peptidases.

[Interactions and regulation (reference wiring, genes placed by orthology)]
C18G peptide activates phoQ.
phoQ activates phoP.
phoP induces expression of crcA1/crcA3, yfbE, yfbF, yfbG, pmrJ, yfbI, Pvag_pPag10067 [arnE] and Pvag_pPag10066 [arnF].
basS activates basR.
basR induces expression of yfbE, yfbF, yfbG, pmrJ, yfbI, Pvag_pPag10067 [arnE], Pvag_pPag10066 [arnF] and yjdB.
sapA binds sapB.
cpxA activates cpxr3.
cpxr3 induces expression of amiA/amic3/amiB, ybiS/ycfS, htrA, dsbA, ppiA and marA/rama3.
marA/rama3 induces expression of acrA/hlyD, acrb1/mexB/Pvag_pPag10023 [acrB] and tolC/Pvag_pPag10094 [tolC].
sapD binds sapB.
sapF binds sapC.
acrA/hlyD binds acrb1/mexB/Pvag_pPag10023 [acrB].
The complex of acrA/hlyD + acrb1/mexB/Pvag_pPag10023 [acrB] binds tolC/Pvag_pPag10094 [tolC].
lpxA activates KDO2-lipid A.

[Genes]
phoQ (Pvag_0933): sensor protein kinase [K07637; EC 2.7.13.3]
phoP (Pvag_0934): Response regulator [K07660]
yhjW (Pvag_3345): UPF0141 inner membrane protein yhjW [K12975; EC 2.7.8.42]
crcA1 (Pvag_pPag30356): Protein crcA [K12973; EC 2.3.1.251]
crcA3 (Pvag_pPag30521): Protein crcA [K12973; EC 2.3.1.251]
yfbE (Pvag_pPag10072): UDP-4-amino-4-deoxy-L-arabinose--oxoglutarateaminotransferase [K07806; EC 2.6.1.87]
yfbF (Pvag_pPag10071): putative sugar transferase [K10012; EC 2.4.2.53]
yfbG (Pvag_pPag10070): Bifunctional polymyxin resistance protein arnA [K10011; EC 2.1.2.13, 1.1.1.305]
pmrJ (Pvag_pPag10069): Uncharacterized protein yfbH [K13014; EC 3.5.1.-]
yfbI (Pvag_pPag10068): 4-amino-4-deoxy-L-arabinose transferase [K07264; EC 2.4.2.43]
Pvag_pPag10067: Inner membrane protein yfbW [K12962]
Pvag_pPag10066: Small multidrug resistance protein [K12963]
basS (Pvag_1736): two-component sensor kinase [K07643; EC 2.7.13.3]
basR (Pvag_1735): Transcriptional regulatory protein basR/pmrA [K07771]
yjdB (Pvag_1734): UPF0141 inner membrane protein yhjW [K03760; EC 2.7.8.43]
sapA (Pvag_1463): Peptide transport periplasmic protein sapA precursor [K19226]
sapB (Pvag_1464): Peptide transport system permease protein sapB [K19227]
sapC (Pvag_1468): Peptide transport system permease protein sapC [K19228]
sapD (Pvag_1469): Peptide transport system ATP-binding protein sapD [K19229]
sapF (Pvag_1470): Peptide transport system ATP-binding protein sapF [K19230]
cpxA (Pvag_3168): probable sensor protein (histidine protein kinase), acting on ArcA [K07640; EC 2.7.13.3]
cpxr3 (Pvag_3167): Transcriptional regulatory protein srrA [K07662]
amiA (Pvag_2216): probable N-acetylmuramoyl-L-alanine amidase [K01448; EC 3.5.1.28]
amic3 (Pvag_2489): N-acetylmuramoyl-L-alanine amidase [K01448; EC 3.5.1.28]
amiB (Pvag_2795): N-acetylmuramoyl-L-alanine amidase [K01448; EC 3.5.1.28]
ybiS (Pvag_0613): Protein erfK/srfK precursor [K19236]
ycfS (Pvag_1160): Protein erfK/srfK precursor [K19236]
htrA (Pvag_0196): protease DO precursor [K04771; EC 3.4.21.107]
dsbA (Pvag_3230): Thiol:disulfide interchange protein dsbA precursor [K03673; EC 1.8.4.15]
ppiA (Pvag_2926): peptidyl-prolyl cis-trans isomerase A (rotamase A) [K03767; EC 5.2.1.8]
marA (Pvag_1266): HTH-type transcriptional activator rhaR [K13632]
rama3 (Pvag_3571): Transcriptional activator ramA [K13632]
acrA (Pvag_0404): Acriflavine resistance protein A [K03585]
hlyD (Pvag_pPag30420): Putative RND efflux system, periplasmic membrane-fusion protein precursor [K03585]
acrb1 (Pvag_0403): acriflavine resistance protein B [K18138]
Pvag_pPag10023: Putative RND superfamily transporter [K18138]
mexB (Pvag_pPag30419): Putative RND efflux system, inner membrane transporter component [K18138]
tolC (Pvag_2650): Outer membrane protein tolC precursor [K12340]
Pvag_pPag10094: Putative efflux pump outer membrane protein precursor [K12340]
lpxA (Pvag_0214): UDP-N-acetylglucosamine acetyltransferase [K00677; EC 2.3.1.129]

[Related pathways]
Amino sugar and nucleotide sugar metabolism; Lipopolysaccharide biosynthesis; Two-component system
